A KEGG organism pathway
Organism: Parvimonas micra (Prokaryotes > Bacteria > other Bacillota > Parvimonas)
Genes are placed on KEGG's reference pathway by orthology. The organism may not use every step.

Genes:
NW74_06380: D-alanine--D-alanine ligase [K01921; EC 6.3.2.4]
NW74_04330: alanine racemase [K01775; EC 5.1.1.1]
NW74_06375: UDP-N-acetylmuramoyl-tripeptide--D-alanyl-D-alanine ligase [K01929; EC 6.3.2.10]
NW74_02265: phospho-N-acetylmuramoyl-pentapeptide-transferase [K01000; EC 2.7.8.13]
NW74_02280: UDP-diphospho-muramoylpentapeptide beta-N-acetylglucosaminyltransferase [K02563; EC 2.4.1.227]
NW74_02100: D-Ala-D-Ala carboxypeptidase [K07260; EC 3.4.17.14]

Name of this pathway: Vancomycin resistance - Parvimonas micra
KEGG pathway pmic01502
Class: Human Diseases > Drug resistance: antimicrobial
